# Protein modification > phosphorylation > CMGC protein kinase superfamily > CDK protein kinase families > protein kinase (CDK9)

Organism: Calamus simplicifolius
Source: MapMan bin assignment (PLAZA 5.0)

Genes assigned to this bin (18):
CALSI_Maker00000149, CALSI_Maker00001359, CALSI_Maker00001913, CALSI_Maker00002528, CALSI_Maker00002761, CALSI_Maker00003652, CALSI_Maker00010906, CALSI_Maker00020445, CALSI_Maker00021225, CALSI_Maker00022812, CALSI_Maker00030027, CALSI_Maker00030255, CALSI_Maker00031971, CALSI_Maker00033331, CALSI_Maker00043712, CALSI_Maker00046246, CALSI_Maker00046726, CALSI_Maker00047971

Identifier: 18.4.3.1.8
Parent bin: Protein modification > phosphorylation > CMGC protein kinase superfamily > CDK protein kinase families
